A KEGG organism pathway
Organism: Croceibacter atlanticus (Prokaryotes > Bacteria > Bacteroidota > Croceibacter)
Genes are placed on KEGG's reference pathway by orthology. The organism may not use every step.

Reaction sequence 1:
(1) D-Fructose 6-phosphate <=> D-Mannose 6-phosphate. D-Mannose 6-phosphate <=> D-Fructose 6-phosphate (R00772, EC 5.3.1.8). Catalysed by mannose-6-phosphate isomerase: CA2559_12883.
(2) D-Mannose 6-phosphate <=> D-Mannose 1-phosphate (R01818, EC 5.4.2.8). Catalysed by phosphomannomutase: CA2559_08836.
(3) D-Mannose 1-phosphate <=> GDP-mannose. GTP + D-Mannose 1-phosphate <=> Diphosphate + GDP-mannose (R00885, EC 2.7.7.13). Catalysed by mannose-1-phosphate guanylyltransferase: CA2559_05435.

Reaction sequence 2 (genes listed for only part of it):
(1) D-Fructose 6-phosphate => D-Glucosamine 6-phosphate. L-Glutamine + D-Fructose 6-phosphate <=> L-Glutamate + D-Glucosamine 6-phosphate (R00768, EC 2.6.1.16). Catalysed by glutamine---fructose-6-phosphate transaminase (isomerizing): CA2559_01415.
(2) D-Glucosamine 6-phosphate <=> alpha-D-Glucosamine 1-phosphate. Reaction R02060. No gene is listed for this step.
(3) alpha-D-Glucosamine 1-phosphate => N-Acetyl-alpha-D-glucosamine 1-phosphate. Reaction R05332. No gene is listed for this step.
(4) N-Acetyl-alpha-D-glucosamine 1-phosphate => UDP-N-acetyl-alpha-D-glucosamine. Reaction R00416. No gene is listed for this step.
(5) UDP-N-acetyl-alpha-D-glucosamine => UDP-N-acetyl-3-(1-carboxyvinyl)-D-glucosamine. Phosphoenolpyruvate + UDP-N-acetyl-alpha-D-glucosamine <=> UDP-N-acetyl-3-(1-carboxyvinyl)-D-glucosamine + Orthophosphate (R00660, EC 2.5.1.7). Catalysed by UDP-N-acetylglucosamine 1-carboxyvinyltransferase: CA2559_09593.
(6) UDP-N-acetyl-3-(1-carboxyvinyl)-D-glucosamine => UDP-N-acetylmuramate. UDP-N-acetylmuramate + NAD+ <=> UDP-N-acetyl-3-(1-carboxyvinyl)-D-glucosamine + NADH + H+ (R03191, EC 1.3.1.98). Catalysed by UDP-N-acetylmuramate dehydrogenase: CA2559_07886. Alternatively: UDP-N-acetylmuramate + NADP+ <=> UDP-N-acetyl-3-(1-carboxyvinyl)-D-glucosamine + NADPH + H+ (R03192, EC 1.3.1.98). Catalysed by UDP-N-acetylmuramate dehydrogenase: CA2559_07886.

Further reactions:
- 1,6-Anhydro-N-acetyl-beta-muramate => N-Acetylmuramic acid 6-phosphate. ATP + 1,6-Anhydro-N-acetyl-beta-muramate + H2O <=> ADP + N-Acetylmuramic acid 6-phosphate (R12755, EC 2.7.1.170). Catalysed by anhydro-N-acetylmuramic acid kinase: CA2559_06625.
- alpha-D-Glucose 6-phosphate <=> D-Glucose 1-phosphate. D-Glucose 1-phosphate <=> alpha-D-Glucose 6-phosphate (R00959, EC 5.4.2.2). Catalysed by phosphoglucomutase: CA2559_11243.
- UDP-glucose => UDP-glucuronate. UDP-glucose + H2O + 2 NAD+ <=> UDP-glucuronate + 2 NADH + 2 H+ (R00286, EC 1.1.1.22). Catalysed by UDPglucose 6-dehydrogenase: CA2559_13173.
- UDP-glucose <=> UDP-alpha-D-galactose (R00291, EC 5.1.3.2). Catalysed by UDP-glucose 4-epimerase: CA2559_03925.
- UDP-N-acetyl-alpha-D-glucosamine <=> UDP-N-acetyl-D-galactosamine (R00418, EC 5.1.3.7). Catalysed by UDP-N-acetylglucosamine/UDP-N-acetyl-alpha-D-glucosaminouronate 4-epimerase: CA2559_13088.
- UDP-N-acetyl-alpha-D-glucosamine <=> UDP-N-acetyl-D-mannosamine (R00420, EC 5.1.3.14). Catalysed by UDP-N-acetylglucosamine 2-epimerase (non-hydrolysing): CA2559_13098.
- Chitobiose => N-Acetyl-D-glucosamine. Chitobiose + H2O <=> 2 N-Acetyl-D-glucosamine (R00022, EC 3.2.1.52). Catalysed by beta-N-acetylhexosaminidase: CA2559_11048.
- N-Acetylmuramic acid 6-phosphate <=> N-Acetyl-D-glucosamine 6-phosphate. (R)-Lactate + N-Acetyl-D-glucosamine 6-phosphate <=> N-Acetylmuramic acid 6-phosphate + H2O (R08555, EC 4.2.1.126). Catalysed by N-acetylmuramic acid 6-phosphate etherase: CA2559_09758.
- alpha-D-Glucose 6-phosphate <=> beta-D-Fructose 6-phosphate (R02740, EC 5.3.1.9). Catalysed by glucose-6-phosphate isomerase: CA2559_05125.
- alpha-D-Glucose 6-phosphate <=> D-Fructose 6-phosphate (R13199, EC 5.3.1.9). Catalysed by glucose-6-phosphate isomerase: CA2559_05125.
- D-Glucose 1-phosphate => dTDP-glucose. dTTP + D-Glucose 1-phosphate <=> Diphosphate + dTDP-glucose (R02328, EC 2.7.7.24). Catalysed by glucose-1-phosphate thymidylyltransferase: CA2559_03545, CA2559_13103.
- D-Fructose => D-Fructose 6-phosphate. ATP + D-Fructose <=> ADP + D-Fructose 6-phosphate (R00760, EC 2.7.1.4). Catalysed by fructokinase: CA2559_01230.

This pathway is Amino sugar and nucleotide sugar metabolism - Croceibacter atlanticus.
KEGG pathway cat00520
Class: Metabolism > Glycan biosynthesis and metabolism

Modules complete in this genome:
- GDP-Man biosynthesis, Fru-6P => GDP-Man (M01000)
